Transport, Outer Membrane Porin in Pectobacterium carotovorum subsp carotovorum PC1 (part 1 of 2)
Subsystem of EMBL GEMs Pectobacterium carotovorum subsp carotovorum PC1, a genome-scale metabolic model of Pectobacterium carotovorum subsp carotovorum PC1. It holds 247 reactions and 9 genes.
The model file names no subsystems; reactions are grouped by the subsystem or pathway that their identifiers have in BiGG, VMH, KEGG or MetaCyc, so a group may be only a fragment of its pathway.

1. (R)-Propane-1,2-diol transport via diffusion (extracellular to periplasm)
   (R)-Propane-1,2-diol [extracellular space] <-> (R)-Propane-1,2-diol [periplasm]
   Genes: WP_015840032.1

2. 23cAMP transport via diffusion (extracellular to periplasm)
   2',3'-Cyclic AMP [extracellular space] <-> 2',3'-Cyclic AMP [periplasm]
   Genes: WP_015840032.1

3. 23cCMP transport via diffusion (extracellular to periplasm)
   2',3'-Cyclic CMP [extracellular space] <-> 2',3'-Cyclic CMP [periplasm]
   Genes: WP_015840032.1

4. 23cGMP transport via diffusion (extracellular to periplasm)
   2',3'-Cyclic GMP [extracellular space] <-> 2',3'-Cyclic GMP [periplasm]
   Genes: WP_015840032.1

5. 23cUMP transport via diffusion (extracellular to periplasm)
   2',3'-Cyclic UMP [extracellular space] <-> 2',3'-Cyclic UMP [periplasm]
   Genes: WP_015840032.1

6. D Glycerate 2 phosphate transport via diffusion extracellular to periplasm
   D-Glycerate 2-phosphate [extracellular space] <-> D-Glycerate 2-phosphate [periplasm]
   Genes: WP_012773690.1 or WP_015840032.1

7. Dihydroxyphenylacetaldehyde transport via diffusion (extracellular to periplasm)
   3,4-Dihydroxyphenylacetaldehyde [extracellular space] <-> 3,4-Dihydroxyphenylacetaldehyde [periplasm]
   Genes: WP_015840032.1

8. 3AMP transport via diffusion (extracellular to periplasm)
   3'-AMP [extracellular space] <-> 3'-AMP [periplasm]
   Genes: WP_015840032.1

9. 3CMP transport via diffusion (extracellular to periplasm)
   3'-cmp [extracellular space] <-> 3'-cmp [periplasm]
   Genes: WP_015840032.1

10. 3GMP transport via diffusion (extracellular to periplasm)
   3'-GMP [extracellular space] <-> 3'-GMP [periplasm]
   Genes: WP_015840032.1

11. 3 hydroxyphenylacetic acid transport via diffusion extracellular to periplasm
   3 Hydroxyphenylacetic acid [extracellular space] <-> 3 Hydroxyphenylacetic acid [periplasm]
   Genes: WP_012773690.1 or WP_015840032.1 or WP_015840267.1

12. 3-hydroxypropionate transport via diffusion (extracellular to periplasm)
   3-Hydroxypropanoate [extracellular space] <-> 3-Hydroxypropanoate [periplasm]
   Genes: WP_015840032.1

13. LalaDgluMdap (tripeptide) transport via diffusion (extracellular to periplasm)
   L-alanine-D-glutamate-meso-2,6-diaminoheptanedioate [extracellular space] <-> L-alanine-D-glutamate-meso-2,6-diaminoheptanedioate [periplasm]
   Genes: WP_015840032.1

14. 3 Phospho D glycerate transport via diffusion extracellular to periplasm
   3-Phospho-D-glycerate [extracellular space] <-> 3-Phospho-D-glycerate [periplasm]
   Genes: WP_012773690.1 or WP_015840032.1

15. 3UMP transport via diffusion (extracellular to periplasm)
   3'-UMP [extracellular space] <-> 3'-UMP [periplasm]
   Genes: WP_015840032.1

16. 4-hydroxyphenylacetaldehyde transport via diffusion (extracellular to periplasm)
   4-Hydroxyphenylacetaldehyde [extracellular space] <-> 4-Hydroxyphenylacetaldehyde [periplasm]
   Genes: WP_015840032.1

17. LalaDgluMdapDala (pentapeptide) transport via diffusion (extracellular to periplasm)
   L-alanine-D-glutamate-meso-2,6-diaminoheptanedioate-D-alanine [extracellular space] <-> L-alanine-D-glutamate-meso-2,6-diaminoheptanedioate-D-alanine [periplasm]
   Genes: WP_015840032.1

18. 4-aminobutyrate transport via diffusion (extracellular to periplasm)
   4-Aminobutanoate [extracellular space] <-> 4-Aminobutanoate [periplasm]
   Genes: WP_015840032.1

19. Acetoacetate transport via diffusion (extracellular to periplasm)
   Acetoacetate [extracellular space] <-> Acetoacetate [periplasm]
   Genes: WP_015840032.1

20. Acetaldehyde transport via diffusion (extracellular to periplasm)
   Acetaldehyde [extracellular space] <-> Acetaldehyde [periplasm]
   Genes: WP_015840032.1

21. N-acetyl-D-galactosamine 1-phosphate transport via diffusion (extracellular to periplasm)
   N-Acetyl-D-galactosamine 1-phosphate [extracellular space] <-> N-Acetyl-D-galactosamine 1-phosphate [periplasm]
   Genes: WP_015840032.1

22. N-acetyl-D-glucosamine 1-phosphate transport via diffusion (extracellular to periplasm)
   N-Acetyl-D-glucosamine 1-phosphate [extracellular space] <-> N-Acetyl-D-glucosamine 1-phosphate [periplasm]
   Genes: WP_015840032.1

23. N-Acetyl-D-glucosamine transport via diffusion (extracellular to periplasm)
   N-Acetyl-D-glucosamine [extracellular space] <-> N-Acetyl-D-glucosamine [periplasm]
   Genes: WP_015840032.1

24. N-acetyl-D-mannosamine transport via diffusion (extracellular to periplasm)
   N-Acetyl-D-mannosamine [extracellular space] <-> N-Acetyl-D-mannosamine [periplasm]
   Genes: WP_015840032.1

25. Cisaconitat transport via diffusion extracellular to periplasm
   Cis-Aconitate [extracellular space] <-> Cis-Aconitate [periplasm]
   Genes: WP_012773690.1 or WP_015840032.1

26. O-Acetyl-L-serine transport via diffusion (extracellular to periplasm)
   O-Acetyl-L-serine [extracellular space] <-> O-Acetyl-L-serine [periplasm]
   Genes: WP_015840032.1

27. Acetate transport via diffusion (extracellular to periplasm)
   Acetate [extracellular space] <-> Acetate [periplasm]
   Genes: WP_015840032.1 or WP_015840813.1

28. Adenine transport via diffusion (extracellular to periplasm)
   Adenine [extracellular space] <-> Adenine [periplasm]
   Genes: WP_015840032.1

29. Agmatine transport via diffusion (extracellular to periplasm)
   Agmatine [extracellular space] <-> Agmatine [periplasm]
   Genes: WP_015840032.1

30. Alpha-ketoglutarate transport via diffusion (extracellular to periplasm)
   2-Oxoglutarate [extracellular space] <-> 2-Oxoglutarate [periplasm]
   Genes: WP_015840032.1

31. D-alanyl-D-alanine (DalaDala) transport via diffusion (extracellular to periplasm)
   D-Alanyl-D-alanine [extracellular space] <-> D-Alanyl-D-alanine [periplasm]
   Genes: WP_015840032.1

32. L-alanine transport via diffusion (extracellular to periplasm)
   L-Alanine [extracellular space] <-> L-Alanine [periplasm]
   Genes: WP_015840032.1

33. Allantoin transport via diffusion (extracellular to periplasm)
   Allantoin [extracellular space] <-> Allantoin [periplasm]
   Genes: WP_015840032.1

34. AMP transport via diffusion (extracellular to periplasm)
   AMP [extracellular space] <-> AMP [periplasm]
   Genes: WP_015840032.1

35. GlcNAc-anhMurNAc transport via diffusion (extracellular to periplasm)
   N-Acetyl-D-glucosamine(anhydrous)N-Acetylmuramic acid [extracellular space] <-> N-Acetyl-D-glucosamine(anhydrous)N-Acetylmuramic acid [periplasm]
   Genes: WP_015840032.1

36. L-arabinose transport via diffusion (extracellular to periplasm)
   L-Arabinose [extracellular space] <-> L-Arabinose [periplasm]
   Genes: WP_015840032.1

37. Arbutin transport via diffusion (extracellular to periplasm)
   Arbutin [extracellular space] -> Arbutin [periplasm]
   Genes: WP_015840032.1

38. L-arginine transport via diffusion (extracellular to periplasm)
   L-Arginine [extracellular space] <-> L-Arginine [periplasm]
   Genes: WP_015840032.1

39. L-ascorbate transport via diffusion (extracellular to periplasm)
   L-Ascorbate [extracellular space] <-> L-Ascorbate [periplasm]
   Genes: WP_015840032.1

40. L-asparagine transport via diffusion (extracellular to periplasm)
   L-Asparagine [extracellular space] <-> L-Asparagine [periplasm]
   Genes: WP_015840032.1

41. Arsenite transport via diffusion (extracellular to periplasm)
   Arsenite [extracellular space] <-> Arsenite [periplasm]
   Genes: WP_015840032.1

42. L-aspartate transport via diffusion (extracellular to periplasm)
   L-Aspartate [extracellular space] <-> L-Aspartate [periplasm]
   Genes: WP_015840032.1

43. Beta-alanine transport via diffusion (extracellular to periplasm)
   Beta-Alanine [extracellular space] <-> Beta-Alanine [periplasm]
   Genes: WP_015840032.1

44. Butanesulfonate transport via diffusion (extracellular to periplasm)
   Butanesulfonate [extracellular space] <-> Butanesulfonate [periplasm]
   Genes: WP_015840032.1 or WP_015840813.1

45. Butyrate transport via diffusion (extracellular to periplasm)
   Butyrate (n-C4:0) [extracellular space] <-> Butyrate (n-C4:0) [periplasm]
   Genes: WP_015840032.1 or WP_015840813.1

46. Calcium (Ca+2) transport via diffusion (extracellular to periplasm), EC 3.6.3.8
   Calcium [extracellular space] <-> Calcium [periplasm]
   Genes: WP_015840032.1 or WP_015840813.1

47. Cadmium (Cd+2) transport via diffusion (extracellular to periplasm)
   Cadmium [extracellular space] <-> Cadmium [periplasm]
   Genes: WP_015840032.1 or WP_015840813.1

48. L-Cysteinylglycine transport via diffusion (extracellular to periplasm)
   Cys-Gly [extracellular space] <-> Cys-Gly [periplasm]
   Genes: WP_015840032.1

49. Choline transport via diffusion (extracellular to periplasm)
   Choline [extracellular space] <-> Choline [periplasm]
   Genes: WP_015840032.1

50. Chitobiose transport via diffusion (extracellular to periplasm)
   N,N'-diacetylchitobiose [extracellular space] <-> N,N'-diacetylchitobiose [periplasm]
   Genes: WP_015840032.1

51. Citrate transport via diffusion (extracellular to periplasm)
   Citrate [extracellular space] <-> Citrate [periplasm]
   Genes: WP_015840032.1

52. Cellobiose transport transport via diffusion extracellular to periplasm
   Cellobiose [extracellular space] <-> Cellobiose [periplasm]
   Genes: WP_012773690.1 or WP_015840032.1 or WP_015840267.1

53. Cellobiose transport via permease
   Cellobiose [periplasm] -> Cellobiose [cytosol]
   Genes: WP_015840650.1

54. Chloride (Cl-1) transport via diffusion (extracellular to periplasm)
   Chloride [extracellular space] <-> Chloride [periplasm]
   Genes: WP_015840032.1 or WP_015840813.1

55. CMP transport via diffusion (extracellular to periplasm)
   CMP [extracellular space] <-> CMP [periplasm]
   Genes: WP_015840032.1

56. Chloramphenicol transport via diffusion (extracellular to periplasm)
   Chloramphenicol [extracellular space] <-> Chloramphenicol [periplasm]
   Genes: WP_015840032.1

57. CO2 transport via diffusion (extracellular to periplasm)
   CO2 [extracellular space] <-> CO2 [periplasm]
   Genes: WP_015840032.1 or WP_015840813.1

58. Cobalt (Co+2) transport via diffusion (extracellular to periplasm)
   Co2+ [extracellular space] <-> Co2+ [periplasm]
   Genes: WP_015840032.1 or WP_015840813.1

59. L-carnitine transport via diffusion (extracellular to periplasm)
   L-Carnitine [extracellular space] <-> L-Carnitine [periplasm]
   Genes: WP_015840032.1

60. Copper (Cu+2) transport via diffusion (extracellular to periplasm)
   Cu2+ [extracellular space] <-> Cu2+ [periplasm]
   Genes: WP_015840032.1 or WP_015840813.1

61. Copper (Cu+1) transport via diffusion (extracellular to periplasm)
   Cu+ [extracellular space] <-> Cu+ [periplasm]
   Genes: WP_015840032.1 or WP_015840813.1

62. Cyanide transport via diffusion (extracellular to periplasm)
   Hydrogen cyanide [extracellular space] <-> Hydrogen cyanide [periplasm]
   Genes: WP_015840032.1

63. Cyanate transport via diffusion (extracellular to periplasm)
   Cyanate [extracellular space] <-> Cyanate [periplasm]
   Genes: WP_015840032.1

64. D-cysteine transport via diffusion (extracellular to periplasm)
   D-Cysteine [extracellular space] <-> D-Cysteine [periplasm]
   Genes: WP_015840032.1

65. L-cysteine transport via diffusion (extracellular to periplasm)
   L-Cysteine [extracellular space] <-> L-Cysteine [periplasm]
   Genes: WP_015840032.1

66. Cytidine transport via diffusion (extracellular to periplasm)
   Cytidine [extracellular space] <-> Cytidine [periplasm]
   Genes: WP_015840032.1

67. D-Alanine transport via diffusion (extracellular to periplasm)
   D-Alanine [extracellular space] <-> D-Alanine [periplasm]
   Genes: WP_015840032.1

68. DAMP transport via diffusion (extracellular to periplasm)
   DAMP [extracellular space] <-> DAMP [periplasm]
   Genes: WP_015840032.1

69. D-arabinose transport via diffusion (extracellular to periplasm)
   D Arabinose [extracellular space] <-> D Arabinose [periplasm]
   Genes: WP_012773690.1 or WP_015840032.1 or WP_015840267.1

70. Decanoate transport via diffusion (extracellular to periplasm)
   Decanoate (n-C10:0) [extracellular space] <-> Decanoate (n-C10:0) [periplasm]
   Genes: WP_015840032.1

71. DCMP transport via diffusion (extracellular to periplasm)
   DCMP [extracellular space] <-> DCMP [periplasm]
   Genes: WP_015840032.1

72. 2-dehydro-3-deoxy-D-gluconate transport via diffusion (extracellular to periplasm)
   2-Dehydro-3-deoxy-D-gluconate [extracellular space] <-> 2-Dehydro-3-deoxy-D-gluconate [periplasm]
   Genes: WP_015840032.1

73. DGMP transport via diffusion (extracellular to periplasm)
   DGMP [extracellular space] <-> DGMP [periplasm]
   Genes: WP_015840032.1

74. Deoxyguanosine transport via diffusion (extracellular to periplasm)
   Deoxyguanosine [extracellular space] <-> Deoxyguanosine [periplasm]
   Genes: WP_015840032.1

75. DIMP transport via diffusion (extracellular to periplasm)
   DIMP [extracellular space] <-> DIMP [periplasm]
   Genes: WP_015840032.1

76. Deoxyinosine transport via diffusion (extracellular to periplasm)
   Deoxyinosine [extracellular space] <-> Deoxyinosine [periplasm]
   Genes: WP_015840032.1

77. D-lactate transport via diffusion (extracellular to periplasm)
   D-Lactate [extracellular space] <-> D-Lactate [periplasm]
   Genes: WP_015840032.1

78. Dimethyl sulfoxide transport via diffusion (extracellular to periplasm)
   Dimethyl sulfoxide [extracellular space] <-> Dimethyl sulfoxide [periplasm]
   Genes: WP_015840032.1

79. Dimethyl sulfide transport via diffusion (extracellular to periplasm)
   Dimethyl sulfide [extracellular space] <-> Dimethyl sulfide [periplasm]
   Genes: WP_015840032.1

80. Dopamine transport via diffusion (extracellular to periplasm)
   Dopamine [extracellular space] <-> Dopamine [periplasm]
   Genes: WP_015840032.1

81. Doxorubicin transport via diffusion (extracellular to periplasm)
   Doxorubicin [extracellular space] <-> Doxorubicin [periplasm]
   Genes: WP_015840032.1

82. Deoxyribose transport via diffusion extracellular to periplasm
   Deoxyribose [extracellular space] <-> Deoxyribose [periplasm]
   Genes: WP_012773690.1 or WP_015840032.1

83. D-serine transport via diffusion (extracellular to periplasm)
   D-Serine [extracellular space] <-> D-Serine [periplasm]
   Genes: WP_015840032.1

84. DTMP transport via diffusion (extracellular to periplasm)
   DTMP [extracellular space] <-> DTMP [periplasm]
   Genes: WP_015840032.1

85. DUMP transport via diffusion (extracellular to periplasm)
   DUMP [extracellular space] <-> DUMP [periplasm]
   Genes: WP_015840032.1

86. Ethanolamine transport via diffusion (extracellular)
   Ethanolamine [extracellular space] <-> Ethanolamine [periplasm]
   Genes: WP_015840032.1

87. Ethanesulfonate transport via diffusion (extracellular to periplasm)
   Ethanesulfonate [extracellular space] <-> Ethanesulfonate [periplasm]
   Genes: WP_015840032.1 or WP_015840813.1

88. Ethanol transport via diffusion (extracellular to periplasm)
   Ethanol [extracellular space] <-> Ethanol [periplasm]
   Genes: WP_015840032.1 or WP_015840813.1

89. Formaldehyde transport via diffusion (extracellular to periplasm)
   Formaldehyde [extracellular space] <-> Formaldehyde [periplasm]
   Genes: WP_015840032.1

90. Iron (II) transport via diffusion (extracellular to periplasm)
   Fe2+ [extracellular space] <-> Fe2+ [periplasm]
   Genes: WP_015840032.1 or WP_015840813.1

91. Iron (III) transport via diffusion (extracellular to periplasm)
   Fe3+ [extracellular space] <-> Fe3+ [periplasm]
   Genes: WP_015840032.1 or WP_015840813.1

92. Formamide transport via diffusion extracellular to periplasm
   Formamide [extracellular space] <-> Formamide [periplasm]
   Genes: WP_012773690.1 or WP_015840032.1

93. Formate transport via diffusion (extracellular to periplasm)
   Formate [extracellular space] <-> Formate [periplasm]
   Genes: WP_015840032.1 or WP_015840813.1

94. D-fructose transport via diffusion (extracellular to periplasm)
   D-Fructose [extracellular space] <-> D-Fructose [periplasm]
   Genes: WP_015840032.1

95. Fumarate transport via diffusion (extracellular to periplasm)
   Fumarate [extracellular space] <-> Fumarate [periplasm]
   Genes: WP_015840032.1

96. Fusidic acid transport via diffusion (extracellular to periplasm)
   Fusidic acid [extracellular space] <-> Fusidic acid [periplasm]
   Genes: WP_015840032.1

97. D-glucose 1-phosphate transport via diffusion
   D-Glucose 1-phosphate [extracellular space] <-> D-Glucose 1-phosphate [periplasm]
   Genes: WP_015840032.1

98. Glycero-3-phosphocholine transport via diffusion (extracellular to periplasm)
   Sn-Glycero-3-phosphocholine [extracellular space] <-> Sn-Glycero-3-phosphocholine [periplasm]
   Genes: WP_015840032.1

99. Glycero-3-phosphoethanolamine transport via diffusion (extracellular to periplasm)
   Sn-Glycero-3-phosphoethanolamine [extracellular space] <-> Sn-Glycero-3-phosphoethanolamine [periplasm]
   Genes: WP_015840032.1

100. Glycerophoglycerol transport via diffusion (extracellular to periplasm)
   Glycerophosphoglycerol [extracellular space] <-> Glycerophosphoglycerol [periplasm]
   Genes: WP_015840032.1

101. Glycero-3-phospho-1-inositol transport via diffusion (extracellular to periplasm)
   Sn-Glycero-3-phospho-1-inositol [extracellular space] <-> Sn-Glycero-3-phospho-1-inositol [periplasm]
   Genes: WP_015840032.1

102. Glycerophosphserine transport via diffusion (extracellular to periplasm)
   Glycerophosphoserine [extracellular space] <-> Glycerophosphoserine [periplasm]
   Genes: WP_015840032.1

103. D-galactose 1-phosphate transport via diffusion (extracellular to periplasm)
   Alpha-D-Galactose 1-phosphate [extracellular space] <-> Alpha-D-Galactose 1-phosphate [periplasm]
   Genes: WP_015840032.1

104. Beta D-galactose transport via diffusion (extracellular to periplasm)
   Beta D-Galactose [extracellular space] <-> Beta D-Galactose [periplasm]
   Genes: WP_015840032.1

105. L-galactonate transport via diffusion (extracellular to periplasm)
   L-Galactonate [extracellular space] <-> L-Galactonate [periplasm]
   Genes: WP_015840032.1

106. D-galactarte transport via diffusion (extracellular to periplasm)
   D-Galactarate [extracellular space] <-> D-Galactarate [periplasm]
   Genes: WP_015840032.1

107. D-galactose transport via diffusion (extracellular to periplasm)
   D-Galactose [extracellular space] <-> D-Galactose [periplasm]
   Genes: WP_015840032.1

108. Galactitol transport via diffusion (extracellular to periplasm)
   Galactitol [extracellular space] <-> Galactitol [periplasm]
   Genes: WP_015840032.1

109. D-galacturonate transport via diffusion (extracellular to periplasm)
   D-Galacturonate [extracellular space] <-> D-Galacturonate [periplasm]
   Genes: WP_015840032.1 or WP_015840813.1

110. D-glucosamine transport via diffusion (extracellular to periplasm)
   D-Glucosamine [extracellular space] <-> D-Glucosamine [periplasm]
   Genes: WP_015840032.1

111. GDP transport via diffusion (extracellular to periplasm)
   GDP [extracellular space] <-> GDP [periplasm]
   Genes: WP_015840032.1

112. D-gluconate transport via diffusion (extracellular to periplasm)
   D-Gluconate [extracellular space] <-> D-Gluconate [periplasm]
   Genes: WP_015840032.1

113. D-glucarate transport via diffusion (extracellular to periplasm)
   D-Glucarate [extracellular space] <-> D-Glucarate [periplasm]
   Genes: WP_015840032.1

114. Glucose transport via diffusion (extracellular to periplasm)
   D-Glucose [extracellular space] <-> D-Glucose [periplasm]
   Genes: WP_015840032.1 or WP_015841134.1

115. D-glucuronate 1-phosphate transport via diffusion (extracellular to periplasm)
   D-Glucuronate 1-phosphate [extracellular space] <-> D-Glucuronate 1-phosphate [periplasm]
   Genes: WP_015840032.1

116. D-glucuronat transport via diffusion (extracellular to periplasm)
   D-Glucuronate [extracellular space] <-> D-Glucuronate [periplasm]
   Genes: WP_015840032.1 or WP_015840813.1

117. L-glutamine transport via diffusion (extracellular to periplasm)
   L-Glutamine [extracellular space] <-> L-Glutamine [periplasm]
   Genes: WP_015840032.1

118. L-glutamate transport via diffusion (extracellular to periplasm)
   L-Glutamate [extracellular space] <-> L-Glutamate [periplasm]
   Genes: WP_015840032.1

119. Glyceraldehyde transport via diffusion (extracellular to periplasm)
   D-Glyceraldehyde [extracellular space] <-> D-Glyceraldehyde [periplasm]
   Genes: WP_015840032.1

120. Glycine betaine transport via diffusion (extracellular to periplasm)
   Glycine betaine [extracellular space] <-> Glycine betaine [periplasm]
   Genes: WP_015840032.1

121. Glycerol-2-phosphate transport via diffusion (extracellular to periplasm)
   Glycerol 2-phosphate [extracellular space] <-> Glycerol 2-phosphate [periplasm]
   Genes: WP_015840032.1

122. Glycerol-3-phosphate transport via diffusion (extracellular to periplasm)
   Glycerol 3-phosphate [extracellular space] <-> Glycerol 3-phosphate [periplasm]
   Genes: WP_015840032.1